A KEGG organism pathway
Organism: Mycolicibacterium brumae (Prokaryotes > Bacteria > Actinomycetota > Mycolicibacterium)
Projected from a reference pathway through KEGG orthologs, so not all of it need apply to this organism.
Only part of this genome's gene assignments is listed here.

## Reactions
* Long-chain acyl-CoA + Primary alcohol => Wax ester. Long-chain acyl-CoA + Long-chain alcohol <=> CoA + Wax ester (R13459, EC 2.3.1.75). Catalysed by wax synthase / diacylglycerol O-acyltransferase: L2Z93_000191, L2Z93_003564.

This pathway is Cutin, suberine and wax biosynthesis - Mycolicibacterium brumae.
KEGG pathway mbrm00073
Class: Metabolism > Lipid metabolism
